Pathway: Fatty acid elongation - Diaphorobacter nitroreducens
KEGG pathway dpy00062
Organism: Diaphorobacter nitroreducens (Prokaryotes > Bacteria > Betaproteobacteria > Diaphorobacter)
The steps and any description are KEGG's general ones. This genome's genes are matched to them by orthology.
Class: Metabolism > Lipid metabolism

[Reactions]
3-Oxoacyl-CoA <=> (3S)-3-Hydroxyacyl-CoA. (3S)-3-Hydroxyacyl-CoA + NAD+ <=> 3-Oxoacyl-CoA + NADH + H+ (R01778, EC 1.1.1.35). Catalysed by 3-hydroxyacyl-CoA dehydrogenase: BA022_03905.
3-Oxohexanoyl-CoA <=> (S)-Hydroxyhexanoyl-CoA. (S)-Hydroxyhexanoyl-CoA + NAD+ <=> 3-Oxohexanoyl-CoA + NADH + H+ (R04748, EC 1.1.1.35). Catalysed by 3-hydroxyacyl-CoA dehydrogenase: BA022_03905.
3-Oxooctanoyl-CoA <=> (S)-3-Hydroxyoctanoyl-CoA. (S)-3-Hydroxyoctanoyl-CoA + NAD+ <=> 3-Oxooctanoyl-CoA + NADH + H+ (R04745, EC 1.1.1.35). Catalysed by 3-hydroxyacyl-CoA dehydrogenase: BA022_03905.
3-Oxodecanoyl-CoA <=> (S)-Hydroxydecanoyl-CoA. (S)-Hydroxydecanoyl-CoA + NAD+ <=> 3-Oxodecanoyl-CoA + NADH + H+ (R04743, EC 1.1.1.35). Catalysed by 3-hydroxyacyl-CoA dehydrogenase: BA022_03905.
3-Oxododecanoyl-CoA <=> (S)-3-Hydroxydodecanoyl-CoA. (S)-3-Hydroxydodecanoyl-CoA + NAD+ <=> 3-Oxododecanoyl-CoA + NADH + H+ (R04741, EC 1.1.1.35). Catalysed by 3-hydroxyacyl-CoA dehydrogenase: BA022_03905.
3-Oxotetradecanoyl-CoA <=> (S)-3-Hydroxytetradecanoyl-CoA. (S)-3-Hydroxytetradecanoyl-CoA + NAD+ <=> 3-Oxotetradecanoyl-CoA + NADH (R04739, EC 1.1.1.35). Catalysed by 3-hydroxyacyl-CoA dehydrogenase: BA022_03905.
3-Oxopalmitoyl-CoA <=> (S)-3-Hydroxyhexadecanoyl-CoA. (S)-3-Hydroxyhexadecanoyl-CoA + NAD+ <=> 3-Oxopalmitoyl-CoA + NADH + H+ (R04737, EC 1.1.1.35). Catalysed by 3-hydroxyacyl-CoA dehydrogenase: BA022_03905.
